Organism: Vagococcus xieshaowenii. Proteins placed by automatic annotation (unreviewed entries).

Sub-pathway: glycine from L-serine
Step 1 of 1: glycine hydroxymethyltransferase (EC 2.1.2.1). Genes: glyA (E4Z98_03625, A0A4Z0DD04)
  (6R)-5,10-methylene-5,6,7,8-tetrahydrofolate + glycine + H2O = (6S)-5,6,7,8-tetrahydrofolate + L-serine [RHEA:15481]

Pathway: glycine biosynthesis (amino-acid biosynthesis) in Vagococcus xieshaowenii.
